NAD(+) biosynthesis in Shewanella atlantica

Class: Cofactor biosynthesis. Proteins placed by automatic annotation (unreviewed entries).

Sub-pathway: iminoaspartate from L-aspartate (oxidase route)
Step 1 of 1: L-aspartate oxidase (EC 1.4.3.16). Genes: EKG39_03205 (A0A3S0IG32)
  L-aspartate + O2 = iminosuccinate + H2O2 [RHEA:25876]

Sub-pathway: quinolinate from iminoaspartate
Step 1 of 1: quinolinate synthase (EC 2.5.1.72). Genes: nadA (EKG39_06620, A0A431WDU1)
  iminosuccinate + dihydroxyacetone phosphate = quinolinate + phosphate + 2 H2O + H(+) [RHEA:25888]

Sub-pathway: nicotinate D-ribonucleotide from quinolinate
Step 1 of 1: nicotinate-nucleotide diphosphorylase (carboxylating) (EC 2.4.2.19). Genes: EKG39_14945 (A0A3S0JXY2)
  nicotinate beta-D-ribonucleotide + CO2 + diphosphate = quinolinate + 5-phospho-alpha-D-ribose 1-diphosphate + 2 H(+) [RHEA:12733]

Sub-pathway: deamido-NAD(+) from nicotinate D-ribonucleotide
Step 1 of 1: nicotinate-nucleotide adenylyltransferase (EC 2.7.7.18). Genes: nadD (EKG39_21595, A0A3S0REQ7)
  nicotinate beta-D-ribonucleotide + ATP + H(+) = deamido-NAD(+) + diphosphate [RHEA:22860]

Sub-pathway: NAD(+) from deamido-NAD(+) (ammonia route)
Step 1 of 1: NAD(+) synthase (EC 6.3.1.5). Genes: nadE (EKG39_22070, A0A3S0KAF7), nadE (EKG39_06630, A0A3S0KSG8)
  deamido-NAD(+) + NH4(+) + ATP = AMP + diphosphate + NAD(+) + H(+) [RHEA:21188]
